Protein homeostasis > ubiquitin-proteasome system > ubiquitin-fold protein deconjugation > RUB deconjugation > COP9 signalosome complex > component CSN6
Avicennia marina, MapMan bin assignment (PLAZA 5.0)

Identifier: 19.2.3.3.1.6
Parent bin: Protein homeostasis > ubiquitin-proteasome system > ubiquitin-fold protein deconjugation > RUB deconjugation > COP9 signalosome complex

Genes assigned to this bin (1):
- MSTRG.14533
